# Glycerolipid metabolism - Streptomyces hawaiiensis
KEGG pathway shaw00561
Organism: Streptomyces hawaiiensis (Prokaryotes > Bacteria > Actinomycetota > Streptomyces)
The steps and any description are KEGG's general ones. This genome's genes are matched to them by orthology.
Only part of this genome's gene assignments is listed here.
Class: Metabolism > Lipid metabolism

Reactions
- sn-Glycerol 3-phosphate => Glycerol. sn-Glycerol 3-phosphate + H2O <=> Glycerol + Orthophosphate (R00841, EC 3.1.3.21). Catalysed by glycerol-1-phosphatase: CEB94_09440.
- Glycerol => sn-Glycerol 3-phosphate. ATP + Glycerol <=> ADP + sn-Glycerol 3-phosphate (R00847, EC 2.7.1.30). Catalysed by glycerol kinase: glpK (CEB94_07275), glpK (CEB94_08700).
- Digalactosyl-diacylglycerol => 1,2-Diacyl-3-beta-D-galactosyl-sn-glycerol. Digalactosyl-diacylglycerol + H2O <=> 1,2-Diacyl-3-beta-D-galactosyl-sn-glycerol + D-Galactose (R04470, EC 3.2.1.22). Catalysed by alpha-galactosidase: CEB94_15370, CEB94_35640.
- Glycerone => Glycerone phosphate. Phosphoenolpyruvate + Glycerone <=> Pyruvate + Glycerone phosphate (R01012, EC 2.7.1.121). Catalysed by phosphoenolpyruvate---glycerone phosphotransferase subunit DhaK: dhaK (CEB94_03475); phosphoenolpyruvate---glycerone phosphotransferase subunit DhaL: dhaL (CEB94_03480); phosphoenolpyruvate---glycerone phosphotransferase subunit DhaM: CEB94_03485.
- D-Glyceraldehyde <=> D-Glycerate. D-Glyceraldehyde + NAD+ + H2O <=> D-Glycerate + NADH + H+ (R01752, EC 1.2.1.3). Catalysed by aldehyde dehydrogenase (NAD+): CEB94_03745, CEB94_04525, CEB94_08980, CEB94_12530, CEB94_22845, CEB94_25795, CEB94_39985.
- D-Glycerate => 2-Phospho-D-glycerate. D-Glycerate + ATP <=> 2-Phospho-D-glycerate + ADP (R08572, EC 2.7.1.165). Catalysed by glycerate 2-kinase: CEB94_11620.
